Arginine and proline metabolism in Mycobacterium innocens
Subsystem of 2341083.3 (emmamglass/ProbioticsAndWomensHealth), a genome-scale metabolic model of Mycobacterium innocens. It holds 38 reactions and 63 genes.
The model file names no subsystems; reactions are grouped by the subsystem or pathway that their identifiers have in BiGG, VMH, KEGG or MetaCyc, so a group may be only a fragment of its pathway.
Gene identifiers with a prefix, such as mkn:MKAN_03485, appear to be sequence matches in KEGG and can belong to other species.

- N-Acetylputrescine + H2O + O2 → N4-Acetylaminobutanal + NH3 + H2O2 in the cytosol. N-Acetylputrescine:oxygen (EC 1.4.3.4), encoded by mkn:MKAN_03485 or mche:BB28_01660 or mkn:MKAN_22055.
- H2O + NAD + N4-Acetylaminobutanal ⇌ 4-Acetamidobutanoate + NADH + 2 H+ in the cytosol. N4-Acetylaminobutanal:NAD+ oxidoreductase (EC 1.2.1.3), encoded by mjd:JDM601_3733 or mkn:MKAN_20970 or mkn:MKAN_05790 or mkn:MKAN_16665 or mkn:MKAN_22845 or mkn:MKAN_09825 or mkn:MKAN_07165 or mkn:MKAN_16070 or mkn:MKAN_11260 or mkn:MKAN_07650 or bxe:Bxe_A0172 or mjd:JDM601_3806.
- 2,5-Dioxopentanoate + NH3 → 1-Pyrroline-4-hydroxy-2-carboxylate + H2O + H+ in the cytosol. 1-Pyrroline-4-hydroxy-2-carboxylate aminohydrolase (decyclizing) (EC 3.5.4.22), encoded by kbs:EPA93_43780.
- cis-4-Hydroxy-D-proline + O2 → H2O2 + H+ + 1-Pyrroline-4-hydroxy-2-carboxylate in the cytosol. cis-4-Hydroxy-D-proline:oxygen oxidoreductase (deaminating) (EC 1.4.3.3), encoded by mkn:MKAN_00885.
- L-Arginine + H+ ⇌ Agmatine + CO2 in the cytosol. ARGDC (EC 4.1.1.19), encoded by mkn:MKAN_26525 or mkn:MKAN_24395.
- trans-4-Hydroxy-L-proline + NAD ⇌ 3-Hydroxy-L-1-pyrroline-5-carboxylate + NADH + 2 H+ in the cytosol. HPROa (EC 1.5.1.2), encoded by mkn:MKAN_18415.
- NADP + trans-4-Hydroxy-L-proline ⇌ NADPH + 2 H+ + 3-Hydroxy-L-1-pyrroline-5-carboxylate in the cytosol. L-hydroxyproline dehydrogenase (NADP) (EC 1.5.1.2), encoded by mkn:MKAN_18415.
- (R)-Lipoic acid + 5-Aminopentanoate ⇌ Dihydrolipoate + D-Proline in the cytosol. 5-Aminopentanoate:lipoate oxidoreductase (cyclizing) (EC 1.21.4.1), encoded by mmae:MMARE11_36480 or mkn:MKAN_08225 or mdu:MDUV_00200 or aeb:C6I20_03175 or mkn:MKAN_13500 or mkn:MKAN_03465 or aja:AJAP_11345 or mkn:MKAN_09165.
- D-Proline + O2 → 1-Pyrroline-2-carboxylate + H2O2 in the cytosol. D-Proline:oxygen oxidoreductase (deaminating) (EC 1.4.3.3), encoded by mkn:MKAN_00885.
- Creatinine + H2O ⇌ Creatine in the cytosol. Creatinine amidohydrolase (EC 3.5.2.10), encoded by mkn:MKAN_19600.
- 4-Hydroxy-L-glutamate + NADH + 2 H+ ⇌ L-4-Hydroxyglutamatesemialdehyde + H2O + NAD in the cytosol. L-erythro-4-Hydroxyglutamate:NAD+ oxidoreductase (EC 1.5.1.12, 1.5.99.8), encoded by slw:BRW62_04035 or mkn:MKAN_07200.
- (2S,4R)-2-amino-4-hydroxypentanedioate + 2-Oxoglutarate ⇌ (2R)-2-hydroxy-4-oxopentanedioate + L-Glutamate in the cytosol. L-erythro-4-Hydroxyglutamate:2-oxoglutarate aminotransferase (EC 2.6.1.1, 2.6.1.23), encoded by dein:DAAJ005_14365.
- Acetyl-CoA + L-Glutamate → N-Acetyl-L-glutamate + CoA + H+ in the cytosol. Amino-Acid N-Acetyltransferase (EC 2.3.1.1), encoded by rpb:RPB_3736 or mkn:MKAN_28190 or mkn:MKAN_17980 or mul:MUL_3389 or acp:A2cp1_1084 or btp:D805_0523.
- N-Acetylornithine + L-Glutamate ⇌ Ornithine + N-Acetyl-L-glutamate in the cytosol. 2-N-acetyl-L-ornithine:L-glutamate N-acetyltransferase (EC 2.3.1.35), encoded by mkn:MKAN_28190.
- Ornithine + Carbamoylphosphate → Citrulline + Phosphate + H+ in the cytosol. Carbamoyl-phosphate:L-ornithine carbamoyltransferase (EC 2.1.3.3), encoded by mkn:MKAN_28205.
- Ornithine → L-Proline + NH3 in the cytosol. L-Ornithine Ammonia-Lyase (Cyclizing; L-Proline-Forming) (EC 4.3.1.12), encoded by car:cauri_1343.
- L-Proline + NADP ⇌ 1-Pyrroline-5-carboxylate + NADPH + 2 H+ in the cytosol. 1-pyrroline-5-carboxylate reductase (EC 1.5.1.2), encoded by mkn:MKAN_18415.
- NAD + L-Proline ⇌ NADH + 2 H+ + 1-Pyrroline-5-carboxylate in the cytosol. 1-pyrroline-5-carboxylate reductase (EC 1.5.1.2), encoded by mkn:MKAN_18415.
- L-Proline → D-Proline in the cytosol. Proline Racemase (EC 5.1.1.4), encoded by hdi:HDIA_0807.
- Ornithine + H+ → CO2 + Putrescine in the cytosol. Ornithine Decarboxylase (EC 4.1.1.17), encoded by mfj:MFLOJ_36390.
- Pyruvate + Putrescine ⇌ L-Alanine + 4-Aminobutanal in the cytosol. putrescine:pyruvate aminotransferase (EC 2.6.1.-, 2.6.1.113, 2.6.1.29), encoded by rca:Rcas_1032.
- 4-Aminobutanal + H2O + NADP ⇌ NADPH + 2 H+ + GABA in the cytosol. 4-Aminobutyraldehyde:NAD+ oxidoreductase (EC 1.2.1.3), encoded by mjd:JDM601_3733 or mkn:MKAN_20970 or mkn:MKAN_05790 or mkn:MKAN_16665 or mkn:MKAN_22845 or mkn:MKAN_09825 or mkn:MKAN_07165 or mkn:MKAN_16070 or mkn:MKAN_11260 or mkn:MKAN_07650 or bxe:Bxe_A0172 or mjd:JDM601_3806.
- H2O + NAD + 4-Aminobutanal ⇌ NADH + 2 H+ + GABA in the cytosol. 1-pyrroline dehydrogenase (EC 1.2.1.-, 1.2.1.19, 1.2.1.3), encoded by mjd:JDM601_3733 or mkn:MKAN_20970 or mkn:MKAN_05790 or mkn:MKAN_16665 or mkn:MKAN_22845 or mkn:MKAN_09825 or mkn:MKAN_07165 or mkn:MKAN_16070 or mkn:MKAN_11260 or mkn:MKAN_07650 or bxe:Bxe_A0172 or mjd:JDM601_3806.
- L-Arginine + GABA ⇌ 4-Guanidinobutanoate + Ornithine in the cytosol. L-Arginine:4-Aminobutanoate Amidinotransferase (EC 2.1.4.1), encoded by smal:SMALA_7755.
- ATP + N-Acetyl-L-glutamate ⇌ n-acetylglutamyl-phosphate + ADP in the cytosol. ACETYLGLUTKIN-RXN (EC 2.7.2.8), encoded by mkn:MKAN_28195.
- NADPH + H+ + n-acetylglutamyl-phosphate ⇌ NADP + Phosphate + 2-Acetamido-5-oxopentanoate in the cytosol. N-Acetyl-G-Glutamyl-Phosphate Reductase, Irreversible, Mitochondrial (EC 1.2.1.38), encoded by mkn:MKAN_28185.
- 2-Oxoglutarate + N-Acetylornithine ⇌ 2-Acetamido-5-oxopentanoate + L-Glutamate in the cytosol. 2-N-acetyl-L-ornithine:2-oxoglutarate 5-aminotransferase (EC 2.6.1.11), encoded by mkn:MKAN_28200.
- H2O + NAD + L-Glutamate5-semialdehyde ⇌ NADH + L-Glutamate + 2 H+ in the cytosol. L-Glutamate 5-semialdehyde:NAD+ oxidoreductase (EC 1.2.1.88, 1.5.1.12), encoded by slw:BRW62_04035 or mkn:MKAN_07200.
- ATP + L-Glutamate ⇌ ADP + L-Glutamyl 5-phosphate in the cytosol. ATP-L-glutamate 5-phosphotransferase (EC 2.7.2.11), encoded by mkn:MKAN_05320.
- L-Glutamyl 5-phosphate + NADPH + H+ → L-Glutamate5-semialdehyde + NADP + Phosphate in the cytosol. Glutamate-5-Semialdehyde Dehydrogenase, Glyoxysome (EC 1.2.1.41), encoded by mkn:MKAN_05190.
- 4-Guanidinobutanamide + H2O → 4-Guanidinobutanoate + NH3 in the cytosol. 4-Guanidinobutanamide amidohydrolase (EC 3.5.1.4), encoded by mkn:MKAN_10420 or lagg:B0E33_10030 or mkn:MKAN_06715 or mkn:MKAN_11480 or mkn:MKAN_04770 or mkn:MKAN_24340.
- H2O + O2 + Spermine → H2O2 + Spermidine + 3-Aminopropanal in the cytosol. AtPAO1 (EC 1.5.3.16, 1.5.3.17), encoded by mmi:MMAR_1387.
- H2O + O2 + Spermidine → H2O2 + Putrescine + 3-Aminopropanal in the cytosol. Polyamine:Oxygen Oxidoreductase (3-Aminopropanal Or 3-Acetamidopropanal-Forming) (EC 1.5.3.17), encoded by mmi:MMAR_1387.
- N-Carbamoylputrescine + H2O + 2 H+ → CO2 + NH3 + Putrescine in the cytosol. N-Carbamoylputrescine amidohydrolase (EC 3.5.1.53), encoded by mad:HP15_p187g31 or msg:MSMEI_0431.
- Allophanate + H2O + 3 H+ → 2 CO2 + 2 NH3 in the cytosol. Urea-1-carboxylate amidohydrolase (EC 3.5.1.54), encoded by acb:A1S_1269 or ndp:E2C04_14660.
- gamma-L-Glutamylputrescine + H2O + O2 → gamma-glutamyl-gamma-butyraldehyde + NH3 + H2O2 in the cytosol. rxn05124 (EC 1.4.3.-, 1.4.3.M3), encoded by met:M446_5527.
- H2O + H+ + Creatinine ⇌ N-Methylhydantoin + NH3 in the cytosol. Creatinine iminohydrolase (EC 3.5.4.1, 3.5.4.21), encoded by mhu:Mhun_2973.
- H2O + L-Arginine → NH3 + Citrulline in the cytosol. ARGININE-DEIMINASE-RXN (EC 3.5.3.6), encoded by mkn:MKAN_08630.